Pathway: Oxidative phosphorylation - Pyrococcus kukulkanii
KEGG pathway pyc00190
Organism: Pyrococcus kukulkanii (Prokaryotes > Archaea > Methanobacteriota > Pyrococcus)
Projected from a reference pathway through KEGG orthologs, so not all of it need apply to this organism.
Only part of this genome's gene assignments is listed here.
Class: Metabolism > Energy metabolism

Genes
TQ32_01080: inorganic pyrophosphatase [K01507; EC 3.6.1.1]
TQ32_00760: ATP synthase subunit B [K02118]
TQ32_00740: ATP synthase subunit E [K02121]
TQ32_00735: ATP synthase subunit K [K02124]
